D-glucarate degradation in Bradyrhizobium ivorense

Class: Carbohydrate acid metabolism. Proteins placed by automatic annotation (unreviewed entries).

Sub-pathway: 2,5-dioxopentanoate from D-glucarate
Step 1 of 2: glucarate dehydratase (EC 4.2.1.40). Genes: gudD (CI1B_81060, A0A508U0G5)
  D-glucarate = 5-dehydro-4-deoxy-D-glucarate + H2O [RHEA:14573]
Step 2 of 2: 5-dehydro-4-deoxyglucarate dehydratase (EC 4.2.1.41). Genes: CI1B_81050 (A0A508TZB0)
  5-dehydro-4-deoxy-D-glucarate + H(+) = 2,5-dioxopentanoate + CO2 + H2O [RHEA:24608]
